One subsystem of 2748301.3 (emmamglass/ProbioticsAndWomensHealth), a genome-scale metabolic model of Streptococcus vaginalis: 3 reactions and 4 genes.
The model file names no subsystems; reactions are grouped by the subsystem or pathway that their identifiers have in BiGG, VMH, KEGG or MetaCyc, so a group may be only a fragment of its pathway.
Identifiers like sanc:SANR_0624 are KEGG genes, often of other species, which seem to stand in for this genome's matching genes.

1. (S)-2-Hydroxy-2-Methyl-3-Oxobutanoate Carboxy-Lyase, EC 4.1.1.5
   H+ + (2S)-2-hydroxy-2-methyl-3-oxobutanoate => (-)-acetoin + CO2  (cytosol)
   Genes: sanc:SANR_0624

2. butanal dehydrogenase, EC 1.2.1.10, 1.2.1.57, 1.2.1.87
   Butanal + NAD + CoA <=> NADH + H+ + Butyryl-CoA  (cytosol)
   Genes: sang:SAIN_0081

3. Butanoyl-CoA:acetate CoA-transferase, EC 2.8.3.8
   Butyryl-CoA + Acetate <=> Butyrate + Acetyl-CoA  (cytosol)
   Genes: sang:SAIN_0967 or sang:SAIN_0966

Genes: sang:SAIN_0967, sang:SAIN_0966, sanc:SANR_0624, sang:SAIN_0081

Subsystem: Butanoate metabolism